Fatty Acid Oxidation (Octanoate) (SMP0370647)

Organism: Dialister succinatiphilus YIT 11850
Category: Metabolite Pathway / Metabolic
Propagated by homology from SMP0001038

Description
Fatty acid oxidation is also known as beta-oxidation. Fatty acids are an important energy source because they are anhydrous and can be reduced. Fatty acids are good sources of energy as they yield more energy than carbohydrates. The fatty acid oxidation pathway degrades fatty acids into acetyl-CoA under anaerobic and aerobic conditions. Enzymes of this pathway can process short and long chain fatty acids. The first step in the pathway is the conversion of acyl-CoA to enoyl-CoA. The pathway continues in a cycle, each turn removing two carbon atoms from the input acyl-CoA to produce acetyl-CoA. Each turn also produces NADH.

Reactions among these elements
1. Hydrogen Ion + Octanoyl-CoA + an oxidized electron-transfer flavoprotein  => Reduced electron-transfer flavoprotein + (2E)-Octenoyl-CoA

Proteins
acetyl-CoA C-acetyltransferase; 3-hydroxybutyryl-CoA dehydrogenase

Genes in the diagram
HMPREF9453_01138, HMPREF9453_01115, HMPREF9453_00909, HMPREF9453_01010

Compounds and other labels in the diagram
(2E)-Octenoyl-CoA; 3-Hydroxyoctanoyl-CoA; 3-Oxooctanoyl-CoA; Acetyl-CoA; Adenosine monophosphate; Adenosine triphosphate; an oxidized electron-transfer flavoprotein ; Caprylic acid; Coenzyme A; Fatty acid; Hexanoyl-CoA; Hydrogen Ion; NAD; NADH; Octanoyl-CoA; Reduced electron-transfer flavoprotein; Water